Organism: Asparagus officinalis
Source: MapMan bin assignment (PLAZA 5.0)

Genes assigned to this bin (2):
- evm.TU.AsparagusV1_06.103.V1.1
- evm.TU.AsparagusV1_08.2466.V1.1

MapMan bin: Coenzyme metabolism > tetrapyrrol biosynthesis > uroporphyrinogen III formation > porphobilinogen deaminase
Identifier: 7.12.2.2
Parent bin: Coenzyme metabolism > tetrapyrrol biosynthesis > uroporphyrinogen III formation
